Selenocysteinyl-tRNA(Sec) biosynthesis in Desertihabitans brevis

Class: Aminoacyl-tRNA biosynthesis. Proteins placed by automatic annotation (unreviewed entries).

Sub-pathway: L-seryl-tRNA(Sec) from L-serine and tRNA(Sec)
Step 1 of 1: serine--tRNA ligase (EC 6.1.1.11). Genes: serS (DT076_16085, A0A367YRC7)
  tRNA(Ser) + L-serine + ATP = L-seryl-tRNA(Ser) + AMP + diphosphate + H(+) [RHEA:12292]
  tRNA(Sec) + L-serine + ATP = L-seryl-tRNA(Sec) + AMP + diphosphate + H(+) [RHEA:42580]
